MapMan bin: Phytohormone action > abscisic acid > transport
Species: Solanum lycopersicum
Database: MapMan bin assignment (MapMan store resource 539)
Identifier: 11.1.4
Parent bin: Phytohormone action > abscisic acid
Child terms with annotated genes: Phytohormone action > abscisic acid > transport > abscisic acid transporter (AIT) (3); Phytohormone action > abscisic acid > transport > abscisic acid transporter (ABCG31) (1)

Phytohormone action > abscisic acid > transport > abscisic acid transporter (AIT) (3):
LOC101250791, LOC101256179, LOC101256483

Phytohormone action > abscisic acid > transport > abscisic acid transporter (ABCG31) (1):
ABCG34
